Cell wall organisation > hemicellulose > heteromannan > modification and degradation > mannan O-acetyltransferase (MOAT)
Erigeron canadensis, MapMan bin assignment (PLAZA 5.0)

Identifier: 21.2.3.2.1
Parent bin: Cell wall organisation > hemicellulose > heteromannan > modification and degradation

Genes assigned to this bin (1):
- ECA246G2692
